MapMan bin: Photosynthesis > photophosphorylation > photosystem II > PS-II complex > component PsbZ
Species: Selaginella moellendorffii
Database: MapMan bin assignment (PLAZA 5.0)
Identifier: 1.1.1.2.14
Parent bin: Photosynthesis > photophosphorylation > photosystem II > PS-II complex

Genes assigned to this bin (1):
- SMO086G0034
